Thiamine diphosphate biosynthesis in Penicillium decumbens

Class: Cofactor biosynthesis. Proteins placed by automatic annotation (unreviewed entries).

Sub-pathway: thiamine diphosphate from thiamine
Step 1 of 1: thiamine diphosphokinase (EC 2.7.6.2). Genes: PENDEC_c015G02027 (A0A1V6P8X3)
  thiamine + ATP = thiamine diphosphate + AMP + H(+) [RHEA:11576]

Sub-pathway: thiamine phosphate from 4-amino-2-methyl-5-diphosphomethylpyrimidine and 4-methyl-5-(2-phosphoethyl)-thiazole
Step 1 of 1: thiamine phosphate synthase (EC 2.5.1.3); hydroxyethylthiazole kinase (EC 2.7.1.50). Genes: PENDEC_c002G04306 (A0A1V6PM25)
  2-(2-carboxy-4-methylthiazol-5-yl)ethyl phosphate + 4-amino-2-methyl-5-(diphosphooxymethyl)pyrimidine + 2 H(+) = thiamine phosphate + CO2 + diphosphate [RHEA:47848]
  4-methyl-5-(2-phosphooxyethyl)-thiazole + 4-amino-2-methyl-5-(diphosphooxymethyl)pyrimidine + H(+) = thiamine phosphate + diphosphate [RHEA:22328]
  2-[(2R,5Z)-2-carboxy-4-methylthiazol-5(2H)-ylidene]ethyl phosphate + 4-amino-2-methyl-5-(diphosphooxymethyl)pyrimidine + 2 H(+) = thiamine phosphate + CO2 + diphosphate [RHEA:47844]
  5-(2-hydroxyethyl)-4-methylthiazole + ATP = 4-methyl-5-(2-phosphooxyethyl)-thiazole + ADP + H(+) [RHEA:24212]
